Isoleucine, leucine, valine biosynthesis in Candidatus Woesearchaeota archaeon

Genome GCA_016432305.1 (Other_Archaea); 1 of 11 orthologous groups present.

- AspB, Alanine aminotransferase (COG0436; EC 2.6.1.2): HYS32_03445 (QQG38633.1, 386 aa)
  L-alanine + 2-oxoglutarate = pyruvate + L-glutamate
Not found in this genome: IlvA (COG1171), IlvB (COG0028), IlvH (COG0440), IlvC (COG0059), IlvD (COG0129), LeuA (COG0119), LeuC (COG0065), LeuD (COG0066), IlvE (COG0115), TyrB (COG1448)
